External stimuli response > salinity > SOS (Salt Overly Sensitive) signalling pathway > pyridoxal kinase (SOS4/SNO1)
Actinidia chinensis, MapMan bin assignment (PLAZA 5.0)

Identifier: 26.6.1.3
Parent bin: External stimuli response > salinity > SOS (Salt Overly Sensitive) signalling pathway

Genes assigned to this bin (1):
- Actinidia39198
